MapMan bin: Vesicle trafficking > ER export trafficking > protein cargo receptor activities > P24 GPI-anchor protein cargo receptor complex > component p24-beta
Species: Chlamydomonas reinhardtii
Database: MapMan bin assignment (PLAZA 5.0)
Identifier: 22.1.2.1.1
Parent bin: Vesicle trafficking > ER export trafficking > protein cargo receptor activities > P24 GPI-anchor protein cargo receptor complex

Genes assigned to this bin (2):
- CHLRE_17g731150v5 (uncharacterized protein)
- CHLRE_07g315900v5 (uncharacterized protein)
